(R)-pantothenate biosynthesis in Acinetobacter apis

Class: Cofactor biosynthesis. Proteins placed by automatic annotation (unreviewed entries).

Sub-pathway: (R)-pantoate from 3-methyl-2-oxobutanoate
Step 1 of 2: 3-methyl-2-oxobutanoate hydroxymethyltransferase (EC 2.1.2.11). Genes: panB (SAMN05444584_1208, A0A217EFH6)
  (6R)-5,10-methylene-5,6,7,8-tetrahydrofolate + 3-methyl-2-oxobutanoate + H2O = 2-dehydropantoate + (6S)-5,6,7,8-tetrahydrofolate [RHEA:11824]

Sub-pathway: (R)-pantothenate from (R)-pantoate and beta-alanine
Step 1 of 1: pantoate--beta-alanine ligase (AMP-forming) (EC 6.3.2.1). Genes: panC (SAMN05444584_1207, A0A217EGC8)
  (R)-pantoate + beta-alanine + ATP = (R)-pantothenate + AMP + diphosphate + H(+) [RHEA:10912]
